Organism: Trochodendron aralioides
Source: MapMan bin assignment (PLAZA 5.0)

Genes assigned to this bin (1):
- TAR383G0025

MapMan bin: RNA biosynthesis > RNA polymerase II-dependent transcription > transcription co-activation > MEDIATOR complex > middle module > component MED9
Identifier: 15.3.4.4.2.3
Parent bin: RNA biosynthesis > RNA polymerase II-dependent transcription > transcription co-activation > MEDIATOR complex > middle module
